# Solute transport > carrier-mediated transport > MPC pyruvate carrier complex > component MPC2

Organism: Magnolia biondii
Source: MapMan bin assignment (PLAZA 5.0)

Genes assigned to this bin (3):
- MBI19_g29443_MAGBIO
- MBI13_g29524_MAGBIO
- MBI13_g29525_MAGBIO

Identifier: 24.2.22.2
Parent bin: Solute transport > carrier-mediated transport > MPC pyruvate carrier complex
